One subsystem of EMBL GEMs Psychroflexus torquis ATCC 700755, a genome-scale metabolic model of Psychroflexus torquis ATCC 700755: 10 reactions and 8 genes.
The model file names no subsystems; reactions are grouped by the subsystem or pathway that their identifiers have in BiGG, VMH, KEGG or MetaCyc, so a group may be only a fragment of its pathway.

reaction | equation | compartment | EC | gene rule | PMID
Formate-tetrahydrofolate ligase | ATP + Formate + 5,6,7,8-Tetrahydrofolate => 10-Formyltetrahydrofolate + ADP + Phosphate | cytosol | 6.3.4.3 | WP_015025012.1 or WP_015025304.1 | -
Methenyltetrahydrofolate cyclohydrolase | H2O + 5,10-Methenyltetrahydrofolate <=> 10-Formyltetrahydrofolate + H+ | cytosol | 3.5.4.9 | WP_015025304.1 | -
Glycolaldehyde dehydrogenase | Glycolaldehyde + H2O + NAD+ => Glycolate + 2 H+ + NADH | cytosol | 1.2.1.21 | WP_015025123.1 or WP_015025720.1 | -
2-amino-4-hydroxy-6-hydroxymethyldihydropteridine diphosphokinase | ATP + 2 Amino 4 hydroxy 6 hydroxymethyl 7 8 dihydropteridine => AMP + H+ + 2 Amino 4 hydroxy 6 hydroxymethyl 7 8 dihydropteridine diphosphate | cytosol | - | WP_015026029.1 | -
Dihydropteroate synthase | 4-Aminobenzoate + 2 Amino 4 hydroxy 6 hydroxymethyl 7 8 dihydropteridine diphosphate => Dihydropteroate + Diphosphate | cytosol | 2.5.1.15 | WP_015023048.1 | -
Methylenetetrahydrofolate dehydrogenase (NADP) | 5,10-Methylenetetrahydrofolate + NADP+ <=> 5,10-Methenyltetrahydrofolate + NADPH | cytosol | 1.5.1.5 | WP_015025304.1 | -
Tetrahydrofolate aminomethyltransferase | H2O + 5,10-Methenyltetrahydrofolate => 5-Formyltetrahydrofolate + H+ | cytosol | 2.1.2.10 | WP_015023140.1 | -
Aminomethyltransferase | 5-Formyltetrahydrofolate + H+ => H2O + 5,10-Methenyltetrahydrofolate | cytosol | 2.1.2.10 | - | -
Dihydrofolate reductase | 7,8-Dihydrofolate + NADP+ <=> NADPH + Folate | cytosol | - | WP_015025279.1 | -
Folate reductase | NADPH + Folate => 7,8-Dihydrofolate + NADP+ | cytosol | 1.5.1.3 | WP_015025279.1 | -

Genes: WP_015025279.1, WP_015023048.1, WP_015025012.1, WP_015025304.1, WP_015025123.1, WP_015025720.1, WP_015026029.1, WP_015023140.1

Subsystem: Folate Metabolism